# Citrate cycle (TCA cycle) - Nosocomiicoccus massiliensis
KEGG pathway nmy00020
Organism: Nosocomiicoccus massiliensis (Prokaryotes > Bacteria > Bacilli > Nosocomiicoccus)
Genes are placed on KEGG's reference pathway by orthology. The organism may not use every step.
Class: Metabolism > Carbohydrate metabolism

The citrate cycle (TCA cycle, Krebs cycle) is an important aerobic pathway for the final steps of the oxidation of carbohydrates and fatty acids. The cycle starts with acetyl-CoA, the activated form of acetate, derived from glycolysis and pyruvate oxidation for carbohydrates and from beta oxidation of fatty acids. The two-carbon acetyl group in acetyl-CoA is transferred to the four-carbon compound of oxaloacetate to form the six-carbon compound of citrate. In a series of reactions two carbons in citrate are oxidized to CO2 and the reaction pathway supplies NADH for use in the oxidative phosphorylation and other metabolic processes. The pathway also supplies important precursor metabolites including 2-oxoglutarate. At the end of the cycle the remaining four-carbon part is transformed back to oxaloacetate. According to the genome sequence data, many organisms seem to lack genes for the full cycle, but contain genes for specific segments.

Citrate cycle (TCA cycle, Krebs cycle) (module M00009, complete in this genome)
1. Acetyl-CoA + Oxaloacetate <=> Citrate. Citrate + CoA <=> Acetyl-CoA + H2O + Oxaloacetate (R00351, EC 2.3.3.5). Catalysed by 2-methylcitrate synthase: citZ (CJ229_002625).
2. Citrate <=> Isocitrate. Citrate <=> cis-Aconitate + H2O (R01325, EC 4.2.1.3). Catalysed by aconitate hydratase A / 2-methylisocitrate dehydratase: acnA (CJ229_002365). Then: Isocitrate <=> cis-Aconitate + H2O (R01900, EC 4.2.1.3). Catalysed by aconitate hydratase A / 2-methylisocitrate dehydratase: acnA. Alternatively: Citrate <=> Isocitrate (R01324, EC 4.2.1.3). Catalysed by aconitate hydratase A / 2-methylisocitrate dehydratase: acnA.
3. Isocitrate => 2-Oxoglutarate. Isocitrate + NADP+ <=> Oxalosuccinate + NADPH + H+ (R01899, EC 1.1.1.42). Catalysed by isocitrate dehydrogenase: icd (CJ229_002620). Then: Oxalosuccinate <=> 2-Oxoglutarate + CO2 (R00268, EC 1.1.1.42). Catalysed by isocitrate dehydrogenase: icd. Alternatively: Isocitrate + NADP+ <=> 2-Oxoglutarate + CO2 + NADPH + H+ (R00267, EC 1.1.1.42). Catalysed by isocitrate dehydrogenase: icd.
4. 2-Oxoglutarate + Enzyme N6-(lipoyl)lysine => [Dihydrolipoyllysine-residue succinyltransferase] S-succinyldihydrolipoyllysine. 2-Oxoglutarate + Thiamin diphosphate <=> 3-Carboxy-1-hydroxypropyl-ThPP + CO2 (R00621, EC 1.2.4.2). Catalysed by 2-oxoglutarate dehydrogenase E1 component: CJ229_002190. Then: 3-Carboxy-1-hydroxypropyl-ThPP + Enzyme N6-(lipoyl)lysine <=> [Dihydrolipoyllysine-residue succinyltransferase] S-succinyldihydrolipoyllysine + Thiamin diphosphate (R03316, EC 1.2.4.2). Catalysed by 2-oxoglutarate dehydrogenase E1 component: CJ229_002190. Alternatively: 2-Oxoglutarate + Enzyme N6-(lipoyl)lysine <=> [Dihydrolipoyllysine-residue succinyltransferase] S-succinyldihydrolipoyllysine + CO2 (R01700, EC 1.2.4.2). Catalysed by 2-oxoglutarate dehydrogenase E1 component: CJ229_002190.
5. [Dihydrolipoyllysine-residue succinyltransferase] S-succinyldihydrolipoyllysine <=> Succinyl-CoA + Enzyme N6-(dihydrolipoyl)lysine. Succinyl-CoA + Enzyme N6-(dihydrolipoyl)lysine <=> CoA + [Dihydrolipoyllysine-residue succinyltransferase] S-succinyldihydrolipoyllysine (R02570, EC 2.3.1.61). Catalysed by 2-oxoglutarate dehydrogenase E2 component (dihydrolipoamide succinyltransferase): odhB (CJ229_002195).
6. Enzyme N6-(dihydrolipoyl)lysine <=> Enzyme N6-(lipoyl)lysine. Enzyme N6-(dihydrolipoyl)lysine + NAD+ <=> Enzyme N6-(lipoyl)lysine + NADH + H+ (R07618, EC 1.8.1.4). Catalysed by dihydrolipoyl dehydrogenase: lpdA (CJ229_000055), lpdA (CJ229_001790).
  Alternative to steps 4-5: 2-Oxoglutarate <=> Succinyl-CoA. 2 Reduced ferredoxin + Succinyl-CoA + CO2 + 2 H+ <=> 2 Oxidized ferredoxin + 2-Oxoglutarate + CoA (R01197, EC 1.2.7.11, 1.2.7.3). Catalysed by 2-oxoglutarate/2-oxoacid ferredoxin oxidoreductase subunit alpha: CJ229_000870; 2-oxoglutarate/2-oxoacid ferredoxin oxidoreductase subunit beta: CJ229_000875.
7. Succinyl-CoA <=> Succinate. ATP + Succinate + CoA <=> ADP + Orthophosphate + Succinyl-CoA (R00405, EC 6.2.1.5). Catalysed by succinyl-CoA synthetase alpha subunit: sucD (CJ229_000680); succinyl-CoA synthetase beta subunit: sucC (CJ229_000675).
8. Succinate <=> Fumarate. Quinone + Succinate <=> Hydroquinone + Fumarate (R02164, EC 1.3.5.1). Catalysed by succinate dehydrogenase flavoprotein subunit: sdhA (CJ229_002485); succinate dehydrogenase iron-sulfur subunit: sdhB (CJ229_002480); succinate dehydrogenase cytochrome b subunit: CJ229_002490.
9. Fumarate <=> (S)-Malate. (S)-Malate <=> Fumarate + H2O (R01082, EC 4.2.1.2). Catalysed by fumarate hydratase, class II: fumC (CJ229_003505).
10. (S)-Malate => Oxaloacetate. (S)-Malate + Quinone <=> Oxaloacetate + Hydroquinone (R00361, EC 1.1.5.4). Catalysed by malate dehydrogenase (quinone): lqo (CJ229_006390), mqo (CJ229_006525).

Pyruvate oxidation, pyruvate => acetyl-CoA (module M00307, complete in this genome)
1. Pyruvate + Thiamin diphosphate => 2-(alpha-Hydroxyethyl)thiamine diphosphate. Pyruvate + Thiamin diphosphate <=> 2-(alpha-Hydroxyethyl)thiamine diphosphate + CO2 (R00014, EC 1.2.4.1). Catalysed by pyruvate dehydrogenase E1 component subunit alpha: pdhA (CJ229_000040); pyruvate dehydrogenase E1 component subunit beta: CJ229_000045.
2. 2-(alpha-Hydroxyethyl)thiamine diphosphate + Enzyme N6-(lipoyl)lysine <=> [Dihydrolipoyllysine-residue acetyltransferase] S-acetyldihydrolipoyllysine + Thiamin diphosphate (R03270, EC 1.2.4.1). Catalysed by pyruvate dehydrogenase E1 component subunit alpha: pdhA; pyruvate dehydrogenase E1 component subunit beta: CJ229_000045.
3. [Dihydrolipoyllysine-residue acetyltransferase] S-acetyldihydrolipoyllysine <=> Acetyl-CoA + Enzyme N6-(dihydrolipoyl)lysine. Acetyl-CoA + Enzyme N6-(dihydrolipoyl)lysine <=> CoA + [Dihydrolipoyllysine-residue acetyltransferase] S-acetyldihydrolipoyllysine (R02569, EC 2.3.1.12). Catalysed by pyruvate dehydrogenase E2 component (dihydrolipoyllysine-residue acetyltransferase): CJ229_000050.
  Alternative to steps 1-3: Pyruvate => Acetyl-CoA. Pyruvate + CoA + NAD+ <=> Acetyl-CoA + CO2 + NADH + H+ (R00209, EC 1.2.1.104). Catalysed by pyruvate dehydrogenase E1 component subunit alpha: pdhA; pyruvate dehydrogenase E1 component subunit beta: CJ229_000045; dihydrolipoyl dehydrogenase: lpdA; pyruvate dehydrogenase E2 component (dihydrolipoyllysine-residue acetyltransferase): CJ229_000050. Alternatively: 2 Reduced ferredoxin + Acetyl-CoA + CO2 + 2 H+ <=> 2 Oxidized ferredoxin + Pyruvate + CoA (R01196, EC 1.2.7.11). Catalysed by 2-oxoglutarate/2-oxoacid ferredoxin oxidoreductase subunit alpha: CJ229_000870; 2-oxoglutarate/2-oxoacid ferredoxin oxidoreductase subunit beta: CJ229_000875.
4. Enzyme N6-(dihydrolipoyl)lysine <=> Enzyme N6-(lipoyl)lysine. Reaction R07618 (lpdA), as in step 6 of module M00009.

Further reactions
  Oxaloacetate => Phosphoenolpyruvate. ATP + Oxaloacetate <=> ADP + Phosphoenolpyruvate + CO2 (R00341, EC 4.1.1.49). Catalysed by phosphoenolpyruvate carboxykinase (ATP): pckA (CJ229_003030).

Modules complete in this genome
  Citrate cycle, first carbon oxidation, oxaloacetate => 2-oxoglutarate (M00010)
  Citrate cycle, second carbon oxidation, 2-oxoglutarate => oxaloacetate (M00011)
  Gluconeogenesis, oxaloacetate => fructose-6P (M00003)
  Citrate cycle (TCA cycle, Krebs cycle) (M00009)
  Pyruvate oxidation, pyruvate => acetyl-CoA (M00307)
